Alginate biosynthesis in Actinokineospora bangkokensis

Class: Glycan biosynthesis. Proteins placed by automatic annotation (unreviewed entries).

Other members. Genes: BJP25_00305 (A0A1Q9LU71)
